AGORA2 Enterococcus faecalis ERR2221314: genome-scale metabolic model of Enterococcus faecalis ERR2221314 (version 2.01)
AGORA2 reconstructs the metabolism of human-associated microbes: drafts from KBase/ModelSEED refined with the DEMETER pipeline (Heinken et al. 2023, PMID 36658342).

The model has 1175 reactions, 1019 metabolites and 705 genes. Metabolites by compartment: cytosol 869, extracellular space 150.

Subsystems (reactions, genes):
- Exchange/demand reaction: 165, 119
- Transport, extracellular: 158, 161
- Glycerophospholipid metabolism: 151, 25
- Fatty acid synthesis: 109, 6
- Nucleotide interconversion: 62, 30
- Cell wall biosynthesis: 57, 28
- Glycolysis/gluconeogenesis: 30, 37
- Ubiquinone and other terpenoid-quinone biosynthesis: 24, 6
- Pyrimidine synthesis: 23, 17
- Pentose phosphate pathway: 22, 17
- Folate metabolism: 21, 10
- Peptide metabolism: 18, 2
- Valine, leucine, and isoleucine metabolism: 17, 8
- Pyruvate metabolism: 17, 22
- Pyrimidine catabolism: 15, 10
- Arginine and proline metabolism: 14, 18
- Purine catabolism: 12, 12
- Methionine and cysteine metabolism: 12, 14
- Terpenoid backbone biosynthesis: 12, 5
- Aminosugar metabolism: 11, 16
- Purine synthesis: 11, 13
- Reactions with no subsystem: 11, 11
- Starch and sucrose metabolism: 11, 11
- NAD metabolism: 11, 9
- Galactose metabolism: 10, 17
- Vitamin B12 metabolism: 10, 0
- Glycine, serine, alanine, and threonine metabolism: 10, 8
- Fructose and mannose metabolism: 10, 9
- Inositol phosphate metabolism: 9, 6
- Lysine metabolism: 8, 4
- CoA synthesis: 8, 9
- Phenylalanine metabolism: 8, 8
- Citric acid cycle: 7, 5
- Heme synthesis: 7, 2
- Thiamine metabolism: 7, 7
- Pentose and glucuronate interconversions: 5, 6
- Urea cycle: 5, 4
- Alanine and aspartate metabolism: 5, 6
- Squalene and cholesterol synthesis: 5, 5
- Vitamin B2 metabolism: 5, 5
- Glutamate metabolism: 5, 5
- Propanoate metabolism: 4, 4
- Nucleotide salvage pathway: 4, 4
- Glutathione metabolism: 4, 4
- Cholesterol metabolism: 4, 5
- Tyrosine metabolism: 4, 4
- Vitamin B6 metabolism: 3, 3
- Fatty acid oxidation: 3, 5
- Butanoate metabolism: 3, 2
- Plant polysaccharide degradation: 3, 0
- Glyoxylate and dicarboxylate metabolism: 3, 2
- ROS detoxification: 3, 3
- Nucleotide sugar metabolism: 2, 2
- tRNA Charging: 2, 1
- Unassigned: 2, 5
- Benzoate degradation: 1, 1
- Aminobenzoate degradation: 1, 1
- Ascorbate and aldarate metabolism: 1, 1
- Biotin metabolism: 1, 3
- Tetrahydrobiopterin metabolism: 1, 1
- Miscellaneous: 1, 0
- Biosynthesis of siderophore group nonribosomal peptides: 1, 2
- Oxidative phosphorylation: 1, 1
- Lipoate metabolism: 1, 2
- Selenoamino acid metabolism: 1, 1
- Lipopolysaccharide biosynthesis: 1, 1
- Others: 1, 1
- Sulfur metabolism: 1, 2